# Sulfur relay system - Corynebacterium silvaticum
KEGG pathway csil04122
Organism: Corynebacterium silvaticum (Prokaryotes > Bacteria > Actinomycetota > Corynebacterium)
Genes are placed on KEGG's reference pathway by orthology. The organism may not use every step.
Class: Genetic Information Processing > Folding, sorting and degradation

[Interactions and regulation (reference wiring, genes placed by orthology)]
- CBE74_05220 [iscS] activates CBE74_00290 [TST]/CBE74_02885 [TST]/CBE74_10645 [TST].

[Genes]
- CBE74_05220: cysteine desulfurase [K04487; EC 2.8.1.7]
- CBE74_00290: sulfurtransferase [K01011; EC 2.8.1.1, 2.8.1.2]
- CBE74_02885: sulfurtransferase [K01011; EC 2.8.1.1, 2.8.1.2]
- CBE74_10645: sulfurtransferase [K01011; EC 2.8.1.1, 2.8.1.2]
- CBE74_05230: tRNA 2-thiouridine(34) synthase MnmA [K00566; EC 2.8.1.13]
- CBE74_07790: thiamine biosynthesis protein ThiS [K03154]
